# RNA processing > organelle machinery > RNA modification > C-to-U RNA editing

Organism: Ananas comosus
Source: MapMan bin assignment (PLAZA 5.0)

RNA processing > organelle machinery > RNA modification > C-to-U RNA editing > RNA editing factor (MORF) (6):
LOC109724628, Aco017247, Aco017793, Aco007955, LOC109708954, LOC109712819

RNA processing > organelle machinery > RNA modification > C-to-U RNA editing > RNA editing factor (ORRM) (7):
Aco003900, Aco008471, Aco017362, Aco017574, LOC109711684, LOC109712035, LOC109715602

RNA processing > organelle machinery > RNA modification > C-to-U RNA editing > RNA editing factor (OZ) (6):
LOC109721833, Aco024640, Aco000461, Aco018418, LOC109719632, Aco007161

RNA processing > organelle machinery > RNA modification > C-to-U RNA editing > PPR-type RNA editing factor activities (64):
Aco000603, Aco000649, Aco002652, Aco005155, Aco005456, Aco005956, Aco006173, Aco006269, Aco006695, Aco008071, Aco008484, Aco010005, Aco011578, Aco011671, Aco013192, Aco013220, Aco014716, Aco015303, Aco017136, Aco017236, Aco017359, Aco018043, Aco022845, Aco023962, Aco028516,
Aco028650, Aco029877, Aco030264, LOC109706788, LOC109707470, LOC109707474, LOC109708659, LOC109708924, LOC109709188, LOC109709876, LOC109710748, LOC109712016, LOC109712138, LOC109712427, LOC109712945, LOC109713484, LOC109714307, LOC109715528, LOC109716263, LOC109716872, LOC109717447, LOC109717893, LOC109718117, LOC109721126, LOC109721130,
LOC109721936, LOC109722697, LOC109722767, LOC109723054, LOC109723147, LOC109723230, LOC109725380, LOC109725758, LOC109726531, LOC109726630, LOC109727767, LOC109728094, LOC109728184, LOC109728481

RNA processing > organelle machinery > RNA modification > C-to-U RNA editing > RNA editing co-factor (WTG1) (1):
- LOC109710587 (nephrocystin-3)

Identifier: 16.11.3.3
Parent bin: RNA processing > organelle machinery > RNA modification
Child terms with annotated genes: RNA processing > organelle machinery > RNA modification > C-to-U RNA editing > RNA editing factor (MORF) (6); RNA processing > organelle machinery > RNA modification > C-to-U RNA editing > RNA editing factor (ORRM) (7); RNA processing > organelle machinery > RNA modification > C-to-U RNA editing > RNA editing factor (OZ) (6); RNA processing > organelle machinery > RNA modification > C-to-U RNA editing > PPR-type RNA editing factor activities (64); RNA processing > organelle machinery > RNA modification > C-to-U RNA editing > RNA editing co-factor (WTG1) (1)
